AGORA2 Clostridium perfringens WAL 14572: Inositol phosphate metabolism
Organism: Clostridium perfringens WAL 14572
10 reactions and 17 genes.

- Indole-3-acetyl-myo-inositol + UDP-D-galactose(2-) <-> 5-O-(Indol-3-ylacetyl-myo-inositol) D-galactoside + proton + UDP in the cytosol. UDP-alpha-D-galactose:(indol-3-yl)acetyl-myo-inositol 5-O-D-galactosyltransferase, encoded by WP_003478914.1.
- myo-inositol + Nicotinamide adenine dinucleotide -> 2-Inosose + proton + Nicotinamide adenine dinucleotide - reduced in the cytosol. inositol 2 dehydrogenase (EC 1.1.1.18), encoded by (I6G60_RS01020 or HMPREF9476_RS14045) or iolG.
- 2-Inosose -> D-2,3-Diketo 4-deoxy-epi-inositol + Water in the cytosol. 2-Inosose dehydratase (EC 4.2.1.44), encoded by HMPREF9476_RS14055.
- D-2,3-Diketo 4-deoxy-epi-inositol + Water -> 2-deoxy-5-keto-D-gluconic acid + proton in the cytosol. D-2,3-Diketo 4-deoxy-epi-inositol dehydratase (EC 3.7.1), encoded by HMPREF9476_RS14065.
- 5-Deoxy glucuronic acid <-> 2-deoxy-5-keto-D-gluconic acid in the cytosol. 5-deoxy-glucuronate isomerase (EC 5.3.1.-) (EC 5.3.1.30), encoded by HMPREF9476_RS14070 or I6G60_RS01045.
- ATP + 2-deoxy-5-keto-D-gluconic acid -> ADP + 6-phosphonato-5-dehydro-2-deoxy-D-gluconate(3-) + proton in the cytosol. 2-Deoxy-5-Keto-D-gluconate kinase (EC 2.7.1.92), encoded by HMPREF9476_RS14075 and (HMPREF9476_RS14070 or I6G60_RS01045).
- 6-phosphonato-5-dehydro-2-deoxy-D-gluconate(3-) -> Dihydroxyacetone phosphate + 3-oxopropanoate in the cytosol. 2-Deoxy-5-keto-D-gluconate 6-phosphate aldolase (EC 4.1.2.29), encoded by HMPREF9476_RS14080.
- D-2,3-Diketo 4-deoxy-epi-inositol + Water -> 5-Deoxy glucuronic acid + proton in the cytosol. D-2,3-Dikety 4-deoxy-epi-inisitol dehydratase (EC 3.7.1.22), encoded by HMPREF9476_RS14065 or HMPREF9476_RS04180.
- Water + myo-inositol hexakisphosphate(12-) <-> myo-inositol 1,3,4,5,6-pentakisphosphate(10-) + hydrogenphosphate in the cytosol. myo-Inositol-hexakisphosphate 6-phosphohydrolase, encoded by HMPREF9476_RS14290 or HMPREF9476_RS08285 or HMPREF9476_RS03925 or HMPREF9476_RS14325 or WP_003479564.1.
- ATP + 1-phosphatidyl-1D-myo-inositol 4-phosphate(3-) <-> ADP + proton + phosphatidylinositol 4,5-bisphosphate in the cytosol. ATP:1-phosphatidyl-1D-myo-inositol-4-phosphate 5-phosphotransferase, encoded by WP_003476990.1.